S-adenosyl-L-methionine biosynthesis in Loktanella salsilacus

Class: Amino-acid biosynthesis. Proteins placed by automatic annotation (unreviewed entries).

Sub-pathway: S-adenosyl-L-methionine from L-methionine
Step 1 of 1: methionine adenosyltransferase (EC 2.5.1.6). Genes: metK (SAMN04488004_10731, A0A1I4EQ09)
  L-methionine + ATP + H2O = S-adenosyl-L-methionine + phosphate + diphosphate [RHEA:21080]
